A KEGG organism pathway
Organism: Paraburkholderia terrae (Prokaryotes > Bacteria > Betaproteobacteria > Paraburkholderia)
Projected from a reference pathway through KEGG orthologs, so not all of it need apply to this organism.

[Reaction sequence 1 (genes listed for only part of it)]
1. Acetyl-CoA + Oxaloacetate <=> Citrate. Citrate + CoA <=> Acetyl-CoA + H2O + Oxaloacetate (R00351, EC 2.3.3.1, 2.3.3.5). Catalysed by citrate synthase: C2L65_02875, gltA (C2L65_24170), gltA (C2L65_28660), C2L65_36900, C2L65_40415, C2L65_41190; 2-methylcitrate synthase: C2L65_28710, C2L65_31375.
2. Citrate <=> cis-Aconitate. Citrate <=> cis-Aconitate + H2O (R01325, EC 4.2.1.3). Catalysed by aconitate hydratase: acnA (C2L65_28725); aconitate hydratase 2 / 2-methylisocitrate dehydratase: acnB (C2L65_30040).
3. cis-Aconitate <=> Isocitrate. Isocitrate <=> cis-Aconitate + H2O (R01900, EC 4.2.1.3). Catalysed by aconitate hydratase: acnA; aconitate hydratase 2 / 2-methylisocitrate dehydratase: acnB.
4. Isocitrate => Glyoxylate. Isocitrate <=> Succinate + Glyoxylate (R00479, EC 4.1.3.1). Catalysed by isocitrate/methylisocitrate lyase: C2L65_06170, C2L65_18635.
5. Acetyl-CoA + Glyoxylate => (S)-Malate. (S)-Malate + CoA <=> Acetyl-CoA + H2O + Glyoxylate (R00472, EC 2.3.3.9). Catalysed by malate synthase: C2L65_06150, C2L65_32245. Alternatively: L-Malyl-CoA <=> Acetyl-CoA + Glyoxylate (R00473, EC 4.1.3.24). Catalysed by malyl-CoA/(S)-citramalyl-CoA lyase: C2L65_26290. Then: L-Malyl-CoA + H2O <=> (S)-Malate + CoA (R10612). No gene is listed for this reaction.
6. (S)-Malate <=> Oxaloacetate. (S)-Malate + NAD+ <=> Oxaloacetate + NADH + H+ (R00342, EC 1.1.1.37). Catalysed by malate dehydrogenase: C2L65_28695.

[Reaction sequence 2 (genes listed for only part of it)]
1. D-Ribulose 1,5-bisphosphate => 2-Phosphoglycolate + 3-Phospho-D-glycerate. D-Ribulose 1,5-bisphosphate + Oxygen <=> 3-Phospho-D-glycerate + 2-Phosphoglycolate (R03140, EC 4.1.1.39). Catalysed by ribulose-bisphosphate carboxylase large chain: rbcL (C2L65_34225); ribulose-bisphosphate carboxylase small chain: C2L65_34230.
2. 2-Phosphoglycolate => Glycolate. 2-Phosphoglycolate + H2O <=> Glycolate + Orthophosphate (R01334, EC 3.1.3.18). Catalysed by phosphoglycolate phosphatase: C2L65_04360, C2L65_13945, gph (C2L65_26120).
3. Glycolate + Oxygen <=> Glyoxylate + Hydrogen peroxide (R00475, EC 1.1.3.15). Catalysed by glycolate dehydrogenase FAD-linked subunit: C2L65_12990, C2L65_38335; glycolate dehydrogenase FAD-binding subunit: C2L65_12995, C2L65_38340; glycolate dehydrogenase iron-sulfur subunit: C2L65_13000, C2L65_38345.
4. Hydrogen peroxide => Oxygen. 2 Hydrogen peroxide <=> Oxygen + 2 H2O (R00009, EC 1.11.1.6). Catalysed by catalase: C2L65_07175, C2L65_13030, C2L65_17115, C2L65_20110, C2L65_22365, C2L65_36945, C2L65_44195.
5. From the product of step 3: Glyoxylate + L-Glutamate => 2-Oxoglutarate + Glycine. Glycine + 2-Oxoglutarate <=> Glyoxylate + L-Glutamate (R00372, EC 2.6.1.44, 2.6.1.-). Catalysed by alanine-glyoxylate transaminase / serine-glyoxylate transaminase / serine-pyruvate transaminase: C2L65_12525, C2L65_26265, C2L65_29190; 2-aminoadipate transaminase: C2L65_11095.
* Alternative to step 5: Glyoxylate => Glycine. L-Alanine + Glyoxylate <=> Pyruvate + Glycine (R00369, EC 2.6.1.44, 2.6.1.-). Catalysed by alanine-glyoxylate transaminase / serine-glyoxylate transaminase / serine-pyruvate transaminase: C2L65_12525, C2L65_26265, C2L65_29190; 2-aminoadipate transaminase: C2L65_11095.
6. Glycine => L-Serine. 5,10-Methylenetetrahydrofolate + Glycine + H2O <=> Tetrahydrofolate + L-Serine (R00945, EC 2.1.2.1). Catalysed by glycine hydroxymethyltransferase: glyA (C2L65_12655), glyA (C2L65_21415), glyA (C2L65_24315), glyA (C2L65_26260), glyA (C2L65_30940).
7. L-Serine + Glyoxylate <=> Hydroxypyruvate + Glycine (R00588, EC 2.6.1.45). Catalysed by alanine-glyoxylate transaminase / serine-glyoxylate transaminase / serine-pyruvate transaminase: C2L65_12525, C2L65_26265, C2L65_29190.
8. Hydroxypyruvate => D-Glycerate. D-Glycerate + NAD+ <=> Hydroxypyruvate + NADH + H+ (R01388, EC 1.1.1.29, 1.1.1.81). Catalysed by glycerate dehydrogenase: C2L65_26270, C2L65_33845; glyoxylate/hydroxypyruvate/2-ketogluconate reductase: C2L65_04315, C2L65_06800, C2L65_32975; glyoxylate/hydroxypyruvate reductase: C2L65_00920, C2L65_32490. Alternatively: D-Glycerate + NADP+ <=> Hydroxypyruvate + NADPH + H+ (R01392, EC 1.1.1.79, 1.1.1.81). Catalysed by glyoxylate/hydroxypyruvate/2-ketogluconate reductase: C2L65_04315, C2L65_06800, C2L65_32975; glyoxylate/hydroxypyruvate reductase: C2L65_00920, C2L65_32490.
9. D-Glycerate => 3-Phospho-D-glycerate. Reaction R01514. No gene is listed for this step.
10. From the product of step 7: Glycine => Ammonia. Glycine + Tetrahydrofolate + NAD+ <=> 5,10-Methylenetetrahydrofolate + Ammonia + CO2 + NADH + H+ (R01221, EC 1.4.1.27). Catalysed by glycine cleavage system P protein (glycine dehydrogenase): gcvP (C2L65_15635); dihydrolipoyl dehydrogenase: lpdA (C2L65_05610), lpdA (C2L65_09340), C2L65_23215, lpdA (C2L65_36245); glycine cleavage system T protein (aminomethyltransferase): gcvT (C2L65_15625), C2L65_26080; glycine cleavage system H protein: gcvH (C2L65_15630).

[Further reactions]
* Acetyl-CoA => Acetoacetyl-CoA. 2 Acetyl-CoA <=> CoA + Acetoacetyl-CoA (R00238, EC 2.3.1.9). Catalysed by acetyl-CoA C-acetyltransferase: C2L65_00980, C2L65_08455, C2L65_08485, C2L65_09265, C2L65_17870, C2L65_35520, C2L65_35600.
* Acetoacetyl-CoA => (R)-3-Hydroxybutanoyl-CoA. (R)-3-Hydroxybutanoyl-CoA + NADP+ <=> Acetoacetyl-CoA + NADPH + H+ (R01977, EC 1.1.1.36). Catalysed by acetoacetyl-CoA reductase: C2L65_08480, C2L65_27670, C2L65_32545.
* (R)-3-Hydroxybutanoyl-CoA => Crotonoyl-CoA. (R)-3-Hydroxybutanoyl-CoA <=> Crotonoyl-CoA + H2O (R03027, EC 4.2.1.55). Catalysed by 3-hydroxybutyryl-CoA dehydratase: C2L65_23925, C2L65_42390.
* L-erythro-3-Methylmalyl-CoA => Propanoyl-CoA + Glyoxylate. Propanoyl-CoA + Glyoxylate <=> L-erythro-3-Methylmalyl-CoA (R00934, EC 4.1.3.24). Catalysed by malyl-CoA/(S)-citramalyl-CoA lyase: C2L65_26290.
* (R)-Methylmalonyl-CoA <=> Succinyl-CoA (R00833, EC 5.4.99.2). Catalysed by methylmalonyl-CoA mutase: C2L65_37225.
* Glyoxylate => 2-Hydroxy-3-oxopropanoate. 2 Glyoxylate <=> 2-Hydroxy-3-oxopropanoate + CO2 (R00013, EC 4.1.1.47). Catalysed by tartronate-semialdehyde synthase: gcl (C2L65_08820).
* Formate <=> CO2. Formate + NAD+ <=> H+ + CO2 + NADH (R00519, EC 1.17.1.9). Catalysed by formate dehydrogenase: C2L65_22555; formate dehydrogenase major subunit: C2L65_03855, C2L65_17970, fdnG (C2L65_17975); formate dehydrogenase iron-sulfur subunit: C2L65_03860, fdxH (C2L65_17980); formate dehydrogenase subunit delta: C2L65_03850; formate dehydrogenase subunit gamma: C2L65_03865, C2L65_17985.
* Oxalyl-CoA => Formyl-CoA. Oxalyl-CoA <=> Formyl-CoA + CO2 (R01908, EC 4.1.1.8). Catalysed by oxalyl-CoA decarboxylase: C2L65_19955.
* Formyl-CoA => Oxalyl-CoA + Formate. Formyl-CoA + Oxalate <=> Formate + Oxalyl-CoA (R07290, EC 2.8.3.16). Catalysed by formyl-CoA transferase: frc (C2L65_19960), frc (C2L65_19975), frc (C2L65_20205).
* (S)-Malate => L-Malyl-CoA. ATP + (S)-Malate + CoA <=> ADP + Orthophosphate + L-Malyl-CoA (R01256, EC 6.2.1.9). Catalysed by malate-CoA ligase subunit alpha: C2L65_26280; malate-CoA ligase subunit beta: C2L65_26275.
* Glycolaldehyde <=> Glycolate. Glycolaldehyde + NAD+ + H2O <=> Glycolate + NADH + H+ (R01333, EC 1.2.1.21). Catalysed by lactaldehyde dehydrogenase / glycolaldehyde dehydrogenase: C2L65_27800.
* Glycolate <=> Glyoxylate. Glycolate + NADP+ <=> Glyoxylate + NADPH + H+ (R00465, EC 1.1.1.79). Catalysed by glyoxylate/hydroxypyruvate/2-ketogluconate reductase: C2L65_04315, C2L65_06800, C2L65_32975; glyoxylate/hydroxypyruvate reductase: C2L65_00920, C2L65_32490.
* Glycolate => Glyoxylate. Glycolate + Acceptor <=> Glyoxylate + Reduced acceptor (R00476, EC 1.1.99.14). Catalysed by glycolate dehydrogenase FAD-linked subunit: C2L65_12990, C2L65_38335; glycolate dehydrogenase FAD-binding subunit: C2L65_12995, C2L65_38340; glycolate dehydrogenase iron-sulfur subunit: C2L65_13000, C2L65_38345.
* Glycolate <=> Glyoxylate. Glycolate + NAD+ <=> Glyoxylate + NADH + H+ (R00717, EC 1.1.1.29). Catalysed by glycerate dehydrogenase: C2L65_26270, C2L65_33845.
* L-Glutamate => L-Glutamine. ATP + L-Glutamate + Ammonia <=> ADP + Orthophosphate + L-Glutamine (R00253, EC 6.3.1.2). Catalysed by glutamine synthetase: glnA (C2L65_05525), C2L65_19055, C2L65_25575, glnT (C2L65_26320).
* Hydroxypyruvate <=> 2-Hydroxy-3-oxopropanoate (R01394, EC 5.3.1.22). Catalysed by hydroxypyruvate isomerase: hyi (C2L65_08825), hyi (C2L65_22905), C2L65_30350.
* D-Glycerate <=> 2-Hydroxy-3-oxopropanoate. D-Glycerate + NAD+ <=> 2-Hydroxy-3-oxopropanoate + NADH + H+ (R01745, EC 1.1.1.60). Catalysed by 2-hydroxy-3-oxopropionate reductase: C2L65_08830, C2L65_33900.
* D-Glycerate <=> 2-Hydroxy-3-oxopropanoate. D-Glycerate + NADP+ <=> 2-Hydroxy-3-oxopropanoate + NADPH + H+ (R01747, EC 1.1.1.60). Catalysed by 2-hydroxy-3-oxopropionate reductase: C2L65_08830, C2L65_33900.
* D-Glycerate => 2-Phospho-D-glycerate. D-Glycerate + ATP <=> 2-Phospho-D-glycerate + ADP (R08572, EC 2.7.1.165). Catalysed by glycerate 2-kinase: C2L65_08270.
* Acetate => Acetyl-CoA. ATP + Acetate + CoA <=> AMP + Diphosphate + Acetyl-CoA (R00235, EC 6.2.1.1). Catalysed by acetyl-CoA synthetase: C2L65_10135, acs (C2L65_10220), C2L65_20430, acs (C2L65_42195), acs (C2L65_44135).
* 4-Hydroxy-2-oxoglutarate <=> Pyruvate + Glyoxylate (R00470, EC 4.1.3.42). Catalysed by 2-dehydro-3-deoxyphosphogluconate aldolase / (4S)-4-hydroxy-2-oxoglutarate aldolase: C2L65_13325.
* N-Formylderivatives => Formate. N-Formyl-L-glutamate + H2O <=> Formate + L-Glutamate (R00525, EC 3.5.1.68). Catalysed by N-formylglutamate deformylase: hutG (C2L65_09910).
* N-Formylderivatives => Formate. 10-Formyltetrahydrofolate + H2O <=> Formate + Tetrahydrofolate (R00944, EC 3.5.1.10). Catalysed by formyltetrahydrofolate deformylase: purU (C2L65_01670), purU (C2L65_21470), purU (C2L65_26345).
* N-Formylderivatives => Formate. L-Formylkynurenine + H2O <=> Formate + L-Kynurenine (R01959, EC 3.5.1.9). Catalysed by arylformamidase: kynB (C2L65_02575).
* meso-Tartaric acid <=> 2-Hydroxy-3-oxosuccinate. meso-Tartaric acid + NAD+ <=> 2-Hydroxy-3-oxosuccinate + NADH + H+ (R02545, EC 1.1.1.93). Catalysed by tartrate dehydrogenase/decarboxylase / D-malate dehydrogenase: C2L65_32470, C2L65_38295.
* (R,R)-Tartaric acid <=> 2-Hydroxy-3-oxosuccinate. (R,R)-Tartaric acid + NAD+ <=> 2-Hydroxy-3-oxosuccinate + NADH + H+ (R06180, EC 1.1.1.93). Catalysed by tartrate dehydrogenase/decarboxylase / D-malate dehydrogenase: C2L65_32470, C2L65_38295.

[Compounds on the reference map, across all species]
Oxygen; CO2; Ammonia; Pyruvate; Acetyl-CoA; L-Glutamate; 2-Oxoglutarate; Hydrogen peroxide; Acetate; Oxaloacetate; Glycine; Succinate; Glyoxylate; L-Aspartate; Formate; L-Glutamine; L-Serine; Succinyl-CoA; Propanoyl-CoA; Glycerone phosphate; Butanoyl-CoA; (S)-Malate; Citrate; Glycolate; Hydroxypyruvate; 3-Phospho-D-glycerate; Oxalate; D-Glycerate; Glycolaldehyde; Isocitrate; Oxalyl-CoA; Acetoacetyl-CoA; cis-Aconitate; meso-Tartaric acid; 2-Phospho-D-glycerate; (S)-Methylmalonyl-CoA; Formyl-CoA; Crotonoyl-CoA; Pentanoyl-CoA; (R,R)-Tartaric acid; Dihydroxyfumarate; 2-Phosphoglycolate; 4-Hydroxy-2-oxoglutarate; 2-Hydroxy-3-oxopropanoate; D-Ribulose 1,5-bisphosphate; (R)-Methylmalonyl-CoA; Ethylene glycol; Mesaconate; 3-Ethylmalate; 3-Oxalomalate; 3-Propylmalate; Formyl phosphate; 2-Hydroxy-3-oxoadipate; 2-Hydroxy-3-oxosuccinate; trans-2,3-Epoxysuccinate; (R)-3-Hydroxybutanoyl-CoA; L-threo-3-Methylaspartate; L-Malyl-CoA; Iminoaspartate; L-erythro-3-Methylmalyl-CoA; 2-Methylfumaryl-CoA; N-Formylderivatives; (2S)-Ethylmalonyl-CoA; (2S)-Methylsuccinyl-CoA; D-erythro-3-Hydroxyaspartate; (2R)-Ethylmalonyl-CoA; D-Ribulose 1-phosphate

The pathway described above: Glyoxylate and dicarboxylate metabolism - Paraburkholderia terrae
KEGG pathway pter00630
Class: Metabolism > Carbohydrate metabolism

[Modules complete in this genome]
* Glyoxylate cycle (M00012)
* Glycine cleavage system (M00621)

[Related pathways]
* Glycolysis / Gluconeogenesis; Citrate cycle (TCA cycle); Pentose phosphate pathway; Ascorbate and aldarate metabolism; Fatty acid degradation; Purine metabolism; Alanine, aspartate and glutamate metabolism; Glycine, serine and threonine metabolism; Cysteine and methionine metabolism; Pyruvate metabolism; Carbon fixation by Calvin cycle; Vitamin B6 metabolism; Nitrogen metabolism
